# Folate biosynthesis - Faecalibacterium wellingii
KEGG pathway fah00790
Organism: Faecalibacterium wellingii (Prokaryotes > Bacteria > Clostridia > Faecalibacterium)
Projected from a reference pathway through KEGG orthologs, so not all of it need apply to this organism.
Only part of this genome's gene assignments is listed here.
Class: Metabolism > Metabolism of cofactors and vitamins

Reactions:
* 7,8-Dihydroneopterin 3'-triphosphate => 7,8-Dihydroneopterin. 7,8-Dihydroneopterin 3'-triphosphate + 3 H2O <=> 7,8-Dihydroneopterin + 3 Orthophosphate (R04620, EC 3.1.3.1). Catalysed by alkaline phosphatase: MTP37_11475.
* GTP => (8S)-3',8-Cyclo-7,8-dihydroguanosine 5'-triphosphate. GTP + S-Adenosyl-L-methionine + Reduced acceptor <=> (8S)-3',8-Cyclo-7,8-dihydroguanosine 5'-triphosphate + 5'-Deoxyadenosine + L-Methionine + Acceptor (R09394, EC 4.1.99.22). Catalysed by GTP 3',8-cyclase: moaA (MTP37_10940).
* (8S)-3',8-Cyclo-7,8-dihydroguanosine 5'-triphosphate => Precursor Z. (8S)-3',8-Cyclo-7,8-dihydroguanosine 5'-triphosphate + H2O <=> Precursor Z + Diphosphate (R11372, EC 4.6.1.17). Catalysed by cyclic pyranopterin monophosphate synthase: moaC (MTP37_10945).
